Protein modification > lipidation > glycophosphatidylinositol (GPI) anchor addition
Cenchrus purpureus, MapMan bin assignment (PLAZA 5.0)

Identifier: 18.3.4
Parent bin: Protein modification > lipidation
Child terms with annotated genes: Protein modification > lipidation > glycophosphatidylinositol (GPI) anchor addition > GPI pre-assembly (34); Protein modification > lipidation > glycophosphatidylinositol (GPI) anchor addition > GPI transamidase complex (14)

Protein modification > lipidation > glycophosphatidylinositol (GPI) anchor addition > GPI pre-assembly (34):
GWHGAORA035283, GWHGAORA014868, GWHGAORA047271, GWHGAORA024163, GWHGAORA059606, GWHGAORA014431, GWHGAORA012341, GWHGAORA059887, GWHGAORA054358, GWHGAORA046193, GWHGAORA024487, GWHGAORA054397, GWHGAORA047503, GWHGAORA041804, GWHGAORA020729, GWHGAORA039228, GWHGAORA014936, GWHGAORA054267, GWHGAORA033162, GWHGAORA063633, GWHGAORA033747, GWHGAORA047631, GWHGAORA008136, GWHGAORA026082, GWHGAORA020731,
GWHGAORA047259, GWHGAORA037295, GWHGAORA008794, GWHGAORA026177, GWHGAORA013699, GWHGAORA057978, GWHGAORA009034, GWHGAORA063631, GWHGAORA024520

Protein modification > lipidation > glycophosphatidylinositol (GPI) anchor addition > GPI transamidase complex (14):
GWHGAORA058871, GWHGAORA032059, GWHGAORA017052, GWHGAORA029602, GWHGAORA060290, GWHGAORA056918, GWHGAORA045870, GWHGAORA015896, GWHGAORA024858, GWHGAORA058901, GWHGAORA044355, GWHGAORA030522, GWHGAORA053306, GWHGAORA060283
